Valine, leucine and isoleucine degradation - Sodalis endosymbiont of Henestaris halophilus
KEGG pathway seny00280
Organism: Sodalis endosymbiont of Henestaris halophilus (Prokaryotes > Bacteria > Enterobacteria > Sodalis)
Derived from the reference map by orthology, which does not show that the pathway is active here.
Only part of this genome's gene assignments is listed here.
Class: Metabolism > Amino acid metabolism

## Reactions
* Enzyme N6-(dihydrolipoyl)lysine => Enzyme N6-(lipoyl)lysine. Enzyme N6-(dihydrolipoyl)lysine + NAD+ <=> Enzyme N6-(lipoyl)lysine + NADH + H+ (R07618, EC 1.8.1.4). Catalysed by dihydrolipoyl dehydrogenase: lpdA (HBA_0681).
